# Citrate cycle (TCA cycle) - Edwardsiella anguillarum
KEGG pathway ete00020
Organism: Edwardsiella anguillarum (Prokaryotes > Bacteria > Enterobacteria > Edwardsiella)
Derived from the reference map by orthology, which does not show that the pathway is active here.
Class: Metabolism > Carbohydrate metabolism

The citrate cycle (TCA cycle, Krebs cycle) is an important aerobic pathway for the final steps of the oxidation of carbohydrates and fatty acids. The cycle starts with acetyl-CoA, the activated form of acetate, derived from glycolysis and pyruvate oxidation for carbohydrates and from beta oxidation of fatty acids. The two-carbon acetyl group in acetyl-CoA is transferred to the four-carbon compound of oxaloacetate to form the six-carbon compound of citrate. In a series of reactions two carbons in citrate are oxidized to CO2 and the reaction pathway supplies NADH for use in the oxidative phosphorylation and other metabolic processes. The pathway also supplies important precursor metabolites including 2-oxoglutarate. At the end of the cycle the remaining four-carbon part is transformed back to oxaloacetate. According to the genome sequence data, many organisms seem to lack genes for the full cycle, but contain genes for specific segments.

Citrate cycle (TCA cycle, Krebs cycle) (module M00009, complete in this genome):
Step 1: Acetyl-CoA + Oxaloacetate <=> Citrate. Citrate + CoA <=> Acetyl-CoA + H2O + Oxaloacetate (R00351, EC 2.3.3.1). Catalysed by citrate synthase: gltA (ETEE_0686).
Step 2: Citrate <=> Isocitrate. Citrate <=> cis-Aconitate + H2O (R01325, EC 4.2.1.3). Catalysed by aconitate hydratase 2 / 2-methylisocitrate dehydratase: acnB (ETEE_2431). Then: Isocitrate <=> cis-Aconitate + H2O (R01900, EC 4.2.1.3). Catalysed by aconitate hydratase 2 / 2-methylisocitrate dehydratase: acnB. Alternatively: Citrate <=> Isocitrate (R01324, EC 4.2.1.3). Catalysed by aconitate hydratase 2 / 2-methylisocitrate dehydratase: acnB.
Step 3: Isocitrate => 2-Oxoglutarate. Isocitrate + NADP+ <=> Oxalosuccinate + NADPH + H+ (R01899, EC 1.1.1.42). Catalysed by isocitrate dehydrogenase: icd (ETEE_0038). Then: Oxalosuccinate <=> 2-Oxoglutarate + CO2 (R00268, EC 1.1.1.42). Catalysed by isocitrate dehydrogenase: icd. Alternatively: Isocitrate + NADP+ <=> 2-Oxoglutarate + CO2 + NADPH + H+ (R00267, EC 1.1.1.42). Catalysed by isocitrate dehydrogenase: icd.
Step 4: 2-Oxoglutarate + Enzyme N6-(lipoyl)lysine => [Dihydrolipoyllysine-residue succinyltransferase] S-succinyldihydrolipoyllysine. 2-Oxoglutarate + Thiamin diphosphate <=> 3-Carboxy-1-hydroxypropyl-ThPP + CO2 (R00621, EC 1.2.4.2). Catalysed by 2-oxoglutarate dehydrogenase E1 component: sucA (ETEE_0680). Then: 3-Carboxy-1-hydroxypropyl-ThPP + Enzyme N6-(lipoyl)lysine <=> [Dihydrolipoyllysine-residue succinyltransferase] S-succinyldihydrolipoyllysine + Thiamin diphosphate (R03316, EC 1.2.4.2). Catalysed by 2-oxoglutarate dehydrogenase E1 component: sucA. Alternatively: 2-Oxoglutarate + Enzyme N6-(lipoyl)lysine <=> [Dihydrolipoyllysine-residue succinyltransferase] S-succinyldihydrolipoyllysine + CO2 (R01700, EC 1.2.4.2). Catalysed by 2-oxoglutarate dehydrogenase E1 component: sucA.
Step 5: [Dihydrolipoyllysine-residue succinyltransferase] S-succinyldihydrolipoyllysine <=> Succinyl-CoA + Enzyme N6-(dihydrolipoyl)lysine. Succinyl-CoA + Enzyme N6-(dihydrolipoyl)lysine <=> CoA + [Dihydrolipoyllysine-residue succinyltransferase] S-succinyldihydrolipoyllysine (R02570, EC 2.3.1.61). Catalysed by 2-oxoglutarate dehydrogenase E2 component (dihydrolipoamide succinyltransferase): sucB (ETEE_0679).
Step 6: Enzyme N6-(dihydrolipoyl)lysine <=> Enzyme N6-(lipoyl)lysine. Enzyme N6-(dihydrolipoyl)lysine + NAD+ <=> Enzyme N6-(lipoyl)lysine + NADH + H+ (R07618, EC 1.8.1.4). Catalysed by dihydrolipoyl dehydrogenase: lpd (ETEE_1697), ETEE_2429.
Step 7: Succinyl-CoA <=> Succinate. ATP + Succinate + CoA <=> ADP + Orthophosphate + Succinyl-CoA (R00405, EC 6.2.1.5). Catalysed by succinyl-CoA synthetase alpha subunit: sucD (ETEE_0677); succinyl-CoA synthetase beta subunit: sucC (ETEE_0678).
Step 8: Succinate <=> Fumarate. Quinone + Succinate <=> Hydroquinone + Fumarate (R02164, EC 1.3.5.1). Catalysed by succinate dehydrogenase flavoprotein subunit: sdhA (ETEE_0682); succinate dehydrogenase iron-sulfur subunit: sdhB (ETEE_0681); succinate dehydrogenase cytochrome b subunit: sdhC (ETEE_0684); succinate dehydrogenase membrane anchor subunit: sdhD (ETEE_0683); succinate dehydrogenase flavoprotein subunit: frdA (ETEE_2095); succinate dehydrogenase iron-sulfur subunit: frdB (ETEE_2094); succinate dehydrogenase subunit C: frdC (ETEE_2093); succinate dehydrogenase subunit D: frdD (ETEE_2092).
Step 9: Fumarate <=> (S)-Malate. (S)-Malate <=> Fumarate + H2O (R01082, EC 4.2.1.2). Catalysed by fumarate hydratase, class I: fumA (ETEE_0108); fumarate hydratase, class II: fumC (ETEE_3607), fumC (ETEE_3756).
Step 10: (S)-Malate <=> Oxaloacetate. (S)-Malate + NAD+ <=> Oxaloacetate + NADH + H+ (R00342, EC 1.1.1.37). Catalysed by malate dehydrogenase: mdh (ETEE_2145).

Pyruvate oxidation, pyruvate => acetyl-CoA (module M00307, complete in this genome):
Step 1: Pyruvate + Thiamin diphosphate => 2-(alpha-Hydroxyethyl)thiamine diphosphate. Pyruvate + Thiamin diphosphate <=> 2-(alpha-Hydroxyethyl)thiamine diphosphate + CO2 (R00014, EC 1.2.4.1). Catalysed by pyruvate dehydrogenase E1 component: aceE (ETEE_2427).
Step 2: 2-(alpha-Hydroxyethyl)thiamine diphosphate + Enzyme N6-(lipoyl)lysine <=> [Dihydrolipoyllysine-residue acetyltransferase] S-acetyldihydrolipoyllysine + Thiamin diphosphate (R03270, EC 1.2.4.1). Catalysed by pyruvate dehydrogenase E1 component: aceE.
Step 3: [Dihydrolipoyllysine-residue acetyltransferase] S-acetyldihydrolipoyllysine <=> Acetyl-CoA + Enzyme N6-(dihydrolipoyl)lysine. Acetyl-CoA + Enzyme N6-(dihydrolipoyl)lysine <=> CoA + [Dihydrolipoyllysine-residue acetyltransferase] S-acetyldihydrolipoyllysine (R02569, EC 2.3.1.12). Catalysed by pyruvate dehydrogenase E2 component (dihydrolipoyllysine-residue acetyltransferase): aceF (ETEE_2428).
- Alternative to steps 1-3: Pyruvate => Acetyl-CoA. Pyruvate + CoA + NAD+ <=> Acetyl-CoA + CO2 + NADH + H+ (R00209, EC 1.2.1.104). Catalysed by pyruvate dehydrogenase E1 component: aceE; dihydrolipoyl dehydrogenase: lpd, ETEE_2429; pyruvate dehydrogenase E2 component (dihydrolipoyllysine-residue acetyltransferase): aceF. Alternatively: 2 Reduced ferredoxin + Acetyl-CoA + CO2 + 2 H+ <=> 2 Oxidized ferredoxin + Pyruvate + CoA (R01196, EC 1.2.7.1). Catalysed by pyruvate-ferredoxin/flavodoxin oxidoreductase: nifJ (ETEE_0585), nifJ (ETEE_3824). Alternatively: Pyruvate + CoA + Oxidized flavodoxin <=> Acetyl-CoA + CO2 + Reduced flavodoxin (R10866, EC 1.2.8.1). Catalysed by pyruvate-ferredoxin/flavodoxin oxidoreductase: nifJ.
Step 4: Enzyme N6-(dihydrolipoyl)lysine <=> Enzyme N6-(lipoyl)lysine. Reaction R07618 (lpd, ETEE_2429), as in step 6 of module M00009.

Further reactions:
- Oxaloacetate => Phosphoenolpyruvate. ATP + Oxaloacetate <=> ADP + Phosphoenolpyruvate + CO2 (R00341, EC 4.1.1.49). Catalysed by phosphoenolpyruvate carboxykinase (ATP): pckA (ETEE_1505).

Compounds on the reference map, across all species:
Pyruvate; Acetyl-CoA; 2-Oxoglutarate; Oxaloacetate; Succinate; Thiamin diphosphate; Phosphoenolpyruvate; Succinyl-CoA; Fumarate; (S)-Malate; Citrate; Isocitrate; cis-Aconitate; 2-(alpha-Hydroxyethyl)thiamine diphosphate; Oxalosuccinate; 3-Carboxy-1-hydroxypropyl-ThPP; Enzyme N6-(lipoyl)lysine; Enzyme N6-(dihydrolipoyl)lysine; [Dihydrolipoyllysine-residue succinyltransferase] S-succinyldihydrolipoyllysine; [Dihydrolipoyllysine-residue acetyltransferase] S-acetyldihydrolipoyllysine

Modules complete in this genome:
- Citrate cycle, first carbon oxidation, oxaloacetate => 2-oxoglutarate (M00010)
- Citrate cycle, second carbon oxidation, 2-oxoglutarate => oxaloacetate (M00011)
- Gluconeogenesis, oxaloacetate => fructose-6P (M00003)
- Citrate cycle (TCA cycle, Krebs cycle) (M00009)
- Pyruvate oxidation, pyruvate => acetyl-CoA (M00307)

Related pathways:
- Glycolysis / Gluconeogenesis; Ascorbate and aldarate metabolism; Fatty acid biosynthesis; Fatty acid degradation; Oxidative phosphorylation; Arginine biosynthesis; Alanine, aspartate and glutamate metabolism; Valine, leucine and isoleucine degradation; Tyrosine metabolism; D-Amino acid metabolism; Glyoxylate and dicarboxylate metabolism
